Cell division > cell cycle organisation > metaphase to anaphase transition > Anaphase-Promoting Complex/Cyclosome (APC/C)-dependent ubiquitination
Lotus japonicus, MapMan bin assignment (MapMan store resource 543)

Identifier: 13.2.4.1
Parent bin: Cell division > cell cycle organisation > metaphase to anaphase transition
Child terms with annotated genes: Cell division > cell cycle organisation > metaphase to anaphase transition > Anaphase-Promoting Complex/Cyclosome (APC/C)-dependent ubiquitination > APC/C E3 ubiquitin protein ligase complex (12); Cell division > cell cycle organisation > metaphase to anaphase transition > Anaphase-Promoting Complex/Cyclosome (APC/C)-dependent ubiquitination > E2 ubiquitin-conjugating protein (3); Cell division > cell cycle organisation > metaphase to anaphase transition > Anaphase-Promoting Complex/Cyclosome (APC/C)-dependent ubiquitination > activator protein (CCS52) (2); Cell division > cell cycle organisation > metaphase to anaphase transition > Anaphase-Promoting Complex/Cyclosome (APC/C)-dependent ubiquitination > activator protein (CDC20) (4)

Cell division > cell cycle organisation > metaphase to anaphase transition > Anaphase-Promoting Complex/Cyclosome (APC/C)-dependent ubiquitination > APC/C E3 ubiquitin protein ligase complex (12):
- lotjagi1g1v0044200
- lotjagi1g1v0076600
- lotjagi1g1v0199800_lc
- lotjagi1g1v0524200
- lotjagi1g1v0738900
- lotjagi2g1v0058900
- lotjagi3g1v0041100
- lotjagi3g1v0298300
- lotjagi4g1v0049700
- lotjagi4g1v0090400
- lotjagi4g1v0119200
- lotjagi6g1v0307100

Cell division > cell cycle organisation > metaphase to anaphase transition > Anaphase-Promoting Complex/Cyclosome (APC/C)-dependent ubiquitination > E2 ubiquitin-conjugating protein (3):
lotjagi2g1v0443400 lotjagi3g1v0534800 lotjagi5g1v0275800

Cell division > cell cycle organisation > metaphase to anaphase transition > Anaphase-Promoting Complex/Cyclosome (APC/C)-dependent ubiquitination > activator protein (CCS52) (2):
- lotjagi2g1v0429800
- lotjagi4g1v0217500

Cell division > cell cycle organisation > metaphase to anaphase transition > Anaphase-Promoting Complex/Cyclosome (APC/C)-dependent ubiquitination > activator protein (CDC20) (4):
- lotjagi1g1v0740400
- lotjagi3g1v0316200
- lotjagi3g1v0220800
- lotjagi2g1v0447700
